Pentose phosphate pathway in Aequorivita ciconiae

Class: Carbohydrate degradation. Proteins placed by automatic annotation (unreviewed entries).

Sub-pathway: D-glyceraldehyde 3-phosphate and beta-D-fructose 6-phosphate from D-ribose 5-phosphate and D-xylulose 5-phosphate (non-oxidative stage)
Step 2 of 3: transaldolase (EC 2.2.1.2). Genes: fsa (EI546_03000, A0A410G0K4), tal (EI546_15795, A0A410G712)
  D-sedoheptulose 7-phosphate + D-glyceraldehyde 3-phosphate = D-erythrose 4-phosphate + beta-D-fructose 6-phosphate [RHEA:17053]

Sub-pathway: D-ribulose 5-phosphate from D-glucose 6-phosphate (oxidative stage)
Step 1 of 3: glucose-6-phosphate dehydrogenase (NADP(+)) (EC 1.1.1.49); glucose-6-phosphate dehydrogenase [NAD(P)(+)] (EC 1.1.1.363). Genes: zwf (EI546_15810, A0A410G791)
  D-glucose 6-phosphate + NADP(+) = 6-phospho-D-glucono-1,5-lactone + NADPH + H(+) [RHEA:15841]
Step 2 of 3: 6-phosphogluconolactonase (EC 3.1.1.31). Genes: pgl (EI546_15815, A0A410G752)
  6-phospho-D-glucono-1,5-lactone + H2O = 6-phospho-D-gluconate + H(+) [RHEA:12556]
Step 3 of 3: phosphogluconate dehydrogenase (NADP(+)-dependent, decarboxylating) (EC 1.1.1.44). Genes: gndA (EI546_15805, A0A410G778)
  6-phospho-D-gluconate + NADP(+) = D-ribulose 5-phosphate + CO2 + NADPH [RHEA:10116]
